Transport, extracellular in Enterococcus faecalis ERR2221236 (part 1 of 2)
Subsystem of AGORA2 Enterococcus faecalis ERR2221236, a genome-scale metabolic model of Enterococcus faecalis ERR2221236, version 2.01. It holds 157 reactions and 153 genes.

1. 1,5-Diaminopentane (cadaverine) export (15DAPt)
   1,5-Diaminopentane [cytosol] → 1,5-Diaminopentane [extracellular space]

2. 2-Oxobutanoate transport via proton symport, reversible (2OBUTt2r)
   2-Oxobutanoate [extracellular space] + H+ [extracellular space] ⇌ 2-Oxobutanoate [cytosol] + H+ [cytosol]

3. 4-aminobenzoic acid transport via proton symport (4ABZt2)
   4-Aminobenzoate [extracellular space] + H+ [extracellular space] → 4-Aminobenzoate [cytosol] + H+ [cytosol]

4. Acetaldehyde Reversible Transport (ACALDt)
   Acetaldehyde [extracellular space] ⇌ Acetaldehyde [cytosol]
   MetaNetX MNXR95212

5. N-acetylglucosamine transport via proton symport irreversible (ACGAMt2)
   N-acetyl-D-glucosamine [extracellular space] + H+ [extracellular space] → N-acetyl-D-glucosamine [cytosol] + H+ [cytosol]

6. N-Acetyl-D-glucosamine transport via PEP:Pyr PTS (ACGApts), EC 2.7.1.69
   N-acetyl-D-glucosamine [extracellular space] + Phosphoenolpyruvate [cytosol] → N-acetyl-D-glucosamine 6-phosphate(2-) [cytosol] + Pyruvate [cytosol]
   Genes: ERR2221236.contigs.RAST.CDS.2151 and ERR2221236.contigs.RAST.CDS.2403 and unknown gene and ERR2221236.contigs.RAST.CDS.2403
   MetaNetX MNXR81468

7. Transport of Pyruvate Reversible via Proton Symport (PYRt2r)
   H+ [extracellular space] + Pyruvate [extracellular space] ⇌ H+ [cytosol] + Pyruvate [cytosol]

8. R acetoin diffusion (ACTNdiff)
   (R)-Acetoin [extracellular space] ⇌ (R)-Acetoin [cytosol]

9. acetate transporter (ACtr)
   Acetate [extracellular space] ⇌ Acetate [cytosol]

10. adenine transport in via proton symport (ADEt2)
   Adenine [extracellular space] + H+ [extracellular space] → Adenine [cytosol] + H+ [cytosol]

11. Adenosine Transport Cnt3 (ADNCNT3tc)
   Adenosine [extracellular space] + H+ [extracellular space] ⇌ Adenosine [cytosol] + H+ [cytosol]
   MetaNetX MNXR491

12. Adenosylcobalamin transport via ABC system (ADOCBLabc)
   Adenosylcobalamin [extracellular space] + ATP [cytosol] + H2O [cytosol] → Adenosylcobalamin [cytosol] + ADP [cytosol] + H+ [cytosol] + phosphate [cytosol]
   Genes: ERR2221236.contigs.RAST.CDS.2522 and ERR2221236.contigs.RAST.CDS.2523 and ERR2221236.contigs.RAST.CDS.2521
   MetaNetX MNXR79875

13. L-alanyl-L-aspartate transport via ABC system (ALAASPabc)
   L-alanyl-L-aspartate [extracellular space] + ATP [cytosol] + H2O [cytosol] → ADP [cytosol] + L-alanyl-L-aspartate [cytosol] + H+ [cytosol] + phosphate [cytosol]
   Genes: (ERR2221236.contigs.RAST.CDS.375 or ERR2221236.contigs.RAST.CDS.408) or (ERR2221236.contigs.RAST.CDS.410 or ERR2221236.contigs.RAST.CDS.377) or (ERR2221236.contigs.RAST.CDS.374 or ERR2221236.contigs.RAST.CDS.409) or (ERR2221236.contigs.RAST.CDS.643 or ERR2221236.contigs.RAST.CDS.378 or ERR2221236.contigs.RAST.CDS.932 or ERR2221236.contigs.RAST.CDS.2401 or ERR2221236.contigs.RAST.CDS.1141 or ERR2221236.contigs.RAST.CDS.2670 or ERR2221236.contigs.RAST.CDS.393 or ERR2221236.contigs.RAST.CDS.335 or ERR2221236.contigs.RAST.CDS.117 or ERR2221236.contigs.RAST.CDS.413)
   MetaNetX MNXR66728

14. L-alanyl-L-glutamine transport via ABC system (ALAGLNabc)
   L-alanyl-L-glutamine [extracellular space] + ATP [cytosol] + H2O [cytosol] → ADP [cytosol] + L-alanyl-L-glutamine [cytosol] + H+ [cytosol] + phosphate [cytosol]
   Genes: (ERR2221236.contigs.RAST.CDS.408 or ERR2221236.contigs.RAST.CDS.375) or (ERR2221236.contigs.RAST.CDS.377 or ERR2221236.contigs.RAST.CDS.410) or (ERR2221236.contigs.RAST.CDS.374 or ERR2221236.contigs.RAST.CDS.409) or (ERR2221236.contigs.RAST.CDS.378 or ERR2221236.contigs.RAST.CDS.643 or ERR2221236.contigs.RAST.CDS.932 or ERR2221236.contigs.RAST.CDS.2401 or ERR2221236.contigs.RAST.CDS.2670 or ERR2221236.contigs.RAST.CDS.1141 or ERR2221236.contigs.RAST.CDS.393 or ERR2221236.contigs.RAST.CDS.413 or ERR2221236.contigs.RAST.CDS.117 or ERR2221236.contigs.RAST.CDS.335)
   MetaNetX MNXR66733

15. L-alanyl-L-glutamate transport via ABC system (ALAGLUabc)
   L-alanyl-L-glutamate [extracellular space] + ATP [cytosol] + H2O [cytosol] → ADP [cytosol] + L-alanyl-L-glutamate [cytosol] + H+ [cytosol] + phosphate [cytosol]
   Genes: (ERR2221236.contigs.RAST.CDS.408 or ERR2221236.contigs.RAST.CDS.375) or (ERR2221236.contigs.RAST.CDS.377 or ERR2221236.contigs.RAST.CDS.410) or (ERR2221236.contigs.RAST.CDS.409 or ERR2221236.contigs.RAST.CDS.374) or (ERR2221236.contigs.RAST.CDS.378 or ERR2221236.contigs.RAST.CDS.643 or ERR2221236.contigs.RAST.CDS.2401 or ERR2221236.contigs.RAST.CDS.932 or ERR2221236.contigs.RAST.CDS.2670 or ERR2221236.contigs.RAST.CDS.1141 or ERR2221236.contigs.RAST.CDS.393 or ERR2221236.contigs.RAST.CDS.413 or ERR2221236.contigs.RAST.CDS.335 or ERR2221236.contigs.RAST.CDS.117)
   MetaNetX MNXR27782

16. L-alanylglycine transport via ABC system (ALAGLYabc)
   L-alanylglycine [extracellular space] + ATP [cytosol] + H2O [cytosol] → ADP [cytosol] + L-alanylglycine [cytosol] + H+ [cytosol] + phosphate [cytosol]
   Genes: (ERR2221236.contigs.RAST.CDS.375 or ERR2221236.contigs.RAST.CDS.408) or (ERR2221236.contigs.RAST.CDS.410 or ERR2221236.contigs.RAST.CDS.377) or (ERR2221236.contigs.RAST.CDS.374 or ERR2221236.contigs.RAST.CDS.409) or (ERR2221236.contigs.RAST.CDS.413 or ERR2221236.contigs.RAST.CDS.335 or ERR2221236.contigs.RAST.CDS.117 or ERR2221236.contigs.RAST.CDS.393 or ERR2221236.contigs.RAST.CDS.2670 or ERR2221236.contigs.RAST.CDS.1141 or ERR2221236.contigs.RAST.CDS.932 or ERR2221236.contigs.RAST.CDS.2401 or ERR2221236.contigs.RAST.CDS.378 or ERR2221236.contigs.RAST.CDS.643)
   MetaNetX MNXR66734

17. L-alanyl-L-histidine transport via ABC system (ALAHISabc)
   L-alanyl-L-histidine [extracellular space] + ATP [cytosol] + H2O [cytosol] → ADP [cytosol] + L-alanyl-L-histidine [cytosol] + H+ [cytosol] + phosphate [cytosol]
   Genes: (ERR2221236.contigs.RAST.CDS.375 or ERR2221236.contigs.RAST.CDS.408) or (ERR2221236.contigs.RAST.CDS.410 or ERR2221236.contigs.RAST.CDS.377) or (ERR2221236.contigs.RAST.CDS.409 or ERR2221236.contigs.RAST.CDS.374) or (ERR2221236.contigs.RAST.CDS.393 or ERR2221236.contigs.RAST.CDS.1141 or ERR2221236.contigs.RAST.CDS.2670 or ERR2221236.contigs.RAST.CDS.413 or ERR2221236.contigs.RAST.CDS.335 or ERR2221236.contigs.RAST.CDS.117 or ERR2221236.contigs.RAST.CDS.378 or ERR2221236.contigs.RAST.CDS.643 or ERR2221236.contigs.RAST.CDS.2401 or ERR2221236.contigs.RAST.CDS.932)
   MetaNetX MNXR66735

18. L-alanyl-L-leucine transport via ABC system (ALALEUabc)
   L-alanyl-L-leucine [extracellular space] + ATP [cytosol] + H2O [cytosol] → ADP [cytosol] + L-alanyl-L-leucine [cytosol] + H+ [cytosol] + phosphate [cytosol]
   Genes: (ERR2221236.contigs.RAST.CDS.375 or ERR2221236.contigs.RAST.CDS.408) or (ERR2221236.contigs.RAST.CDS.377 or ERR2221236.contigs.RAST.CDS.410) or (ERR2221236.contigs.RAST.CDS.374 or ERR2221236.contigs.RAST.CDS.409) or (ERR2221236.contigs.RAST.CDS.393 or ERR2221236.contigs.RAST.CDS.2670 or ERR2221236.contigs.RAST.CDS.1141 or ERR2221236.contigs.RAST.CDS.413 or ERR2221236.contigs.RAST.CDS.117 or ERR2221236.contigs.RAST.CDS.335 or ERR2221236.contigs.RAST.CDS.378 or ERR2221236.contigs.RAST.CDS.643 or ERR2221236.contigs.RAST.CDS.2401 or ERR2221236.contigs.RAST.CDS.932)
   MetaNetX MNXR66736

19. L-alanyl-L-threonine transport via ABC system (ALATHRabc)
   L-alanyl-L-threonine [extracellular space] + ATP [cytosol] + H2O [cytosol] → ADP [cytosol] + L-alanyl-L-threonine [cytosol] + H+ [cytosol] + phosphate [cytosol]
   Genes: (ERR2221236.contigs.RAST.CDS.408 or ERR2221236.contigs.RAST.CDS.375) or (ERR2221236.contigs.RAST.CDS.410 or ERR2221236.contigs.RAST.CDS.377) or (ERR2221236.contigs.RAST.CDS.374 or ERR2221236.contigs.RAST.CDS.409) or (ERR2221236.contigs.RAST.CDS.643 or ERR2221236.contigs.RAST.CDS.378 or ERR2221236.contigs.RAST.CDS.2401 or ERR2221236.contigs.RAST.CDS.932 or ERR2221236.contigs.RAST.CDS.1141 or ERR2221236.contigs.RAST.CDS.2670 or ERR2221236.contigs.RAST.CDS.393 or ERR2221236.contigs.RAST.CDS.117 or ERR2221236.contigs.RAST.CDS.335 or ERR2221236.contigs.RAST.CDS.413)
   MetaNetX MNXR79909

20. L-Alanine Reversible Transport via Proton Symport (ALAt2r)
   L-alanine [extracellular space] + H+ [extracellular space] ⇌ L-alanine [cytosol] + H+ [cytosol]
   MetaNetX MNXR95704

21. Allatoin transport in via proton symport (ALLTNt2r)
   Allantoin [extracellular space] + H+ [extracellular space] ⇌ Allantoin [cytosol] + H+ [cytosol]
   Genes: ERR2221236.contigs.RAST.CDS.47 or ERR2221236.contigs.RAST.CDS.1013
   MetaNetX MNXR81660

22. arbutin transport via PEP:Pyr PTS (ARBTpts)
   Arbutin [extracellular space] + Phosphoenolpyruvate [cytosol] → Arbutin 6-phosphate [cytosol] + Pyruvate [cytosol]
   Genes: ERR2221236.contigs.RAST.CDS.2151 and unknown gene and (ERR2221236.contigs.RAST.CDS.2492 or ERR2221236.contigs.RAST.CDS.153 or ERR2221236.contigs.RAST.CDS.1673) and (ERR2221236.contigs.RAST.CDS.1673 or ERR2221236.contigs.RAST.CDS.153 or ERR2221236.contigs.RAST.CDS.2492) and (ERR2221236.contigs.RAST.CDS.153 or ERR2221236.contigs.RAST.CDS.2492 or ERR2221236.contigs.RAST.CDS.1673)
   MetaNetX MNXR27756

23. L-arabinose transport via ABC system (ARBabc), EC 3.6.3.17
   L-arabinose [extracellular space] + ATP [cytosol] + H2O [cytosol] → ADP [cytosol] + L-arabinose [cytosol] + H+ [cytosol] + phosphate [cytosol]
   Genes: (ERR2221236.contigs.RAST.CDS.2060 and ERR2221236.contigs.RAST.CDS.2061 and ERR2221236.contigs.RAST.CDS.2059) or ERR2221236.contigs.RAST.CDS.1468
   MetaNetX MNXR774

24. L arginine transport in via proton symport (ARGt2)
   L-arginine [extracellular space] + H+ [extracellular space] → L-arginine [cytosol] + H+ [cytosol]
   MetaNetX MNXR786

25. Y+Lat2 Utilized Transport (r1667)
   L-arginine [extracellular space] + Ornithine [cytosol] ⇌ L-arginine [cytosol] + Ornithine [extracellular space]
   Genes: ERR2221236.contigs.RAST.CDS.1463 or ERR2221236.contigs.RAST.CDS.2675 or ERR2221236.contigs.RAST.CDS.791
   MetaNetX MNXR30738

26. arsenobetaine transport in via ABC system (ARSENBabc)
   Arsenobetaine [extracellular space] + ATP [cytosol] + H2O [cytosol] → ADP [cytosol] + Arsenobetaine [cytosol] + H+ [cytosol] + phosphate [cytosol]
   Genes: ERR2221236.contigs.RAST.CDS.1710 and ERR2221236.contigs.RAST.CDS.1709 and ERR2221236.contigs.RAST.CDS.1710
   MetaNetX MNXR79898

27. L-asparagine reversible transport via proton symport (ASNt2r)
   L-asparagine [extracellular space] + H+ [extracellular space] ⇌ L-asparagine [cytosol] + H+ [cytosol]
   MetaNetX MNXR849

28. L-aspartate reversible transport via proton symport (ASPt2r)
   L-aspartate [extracellular space] + H+ [extracellular space] ⇌ L-aspartate [cytosol] + H+ [cytosol]
   MetaNetX MNXR873

29. Biotin transport via ABC system (BTNabc)
   ATP [cytosol] + Biotin [extracellular space] + H2O [cytosol] → ADP [cytosol] + Biotin [cytosol] + H+ [cytosol] + phosphate [cytosol]
   Genes: ERR2221236.contigs.RAST.CDS.364
   MetaNetX MNXR27598

30. Calcium transport via proton antiport, irreversible (CAt4i)
   calcium(2+) [extracellular space] + H+ [cytosol] → calcium(2+) [cytosol] + H+ [extracellular space]
   MetaNetX MNXR1036

31. Cob(1)alamin transport via ABC system (CBL1abc), EC 3.6.3.33
   ATP [cytosol] + Cob(I)alamin [extracellular space] + H2O [cytosol] → ADP [cytosol] + Cob(I)alamin [cytosol] + H+ [cytosol] + phosphate [cytosol]
   Genes: ERR2221236.contigs.RAST.CDS.2522 and unknown gene and ERR2221236.contigs.RAST.CDS.2521 and ERR2221236.contigs.RAST.CDS.2523
   MetaNetX MNXR81871

32. Cob(II)alamin transport via ABC system (CBL2abc)
   ATP [cytosol] + Cob(II)alamin [extracellular space] + H2O [cytosol] → ADP [cytosol] + Cob(II)alamin [cytosol] + H+ [cytosol] + phosphate [cytosol]
   Genes: ERR2221236.contigs.RAST.CDS.2522 and ERR2221236.contigs.RAST.CDS.2521 and ERR2221236.contigs.RAST.CDS.2523
   MetaNetX MNXR79901

33. cadmium transport out via ABC system (CD2abc1), EC 3.6.3.3, 3.6.3.46
   ATP [cytosol] + Cadmium [cytosol] + H2O [cytosol] → ADP [cytosol] + Cadmium [extracellular space] + H+ [cytosol] + phosphate [cytosol]
   Genes: ERR2221236.contigs.RAST.CDS.688 or ERR2221236.contigs.RAST.CDS.815 or ERR2221236.contigs.RAST.CDS.1695 or ERR2221236.contigs.RAST.CDS.2354 or ERR2221236.contigs.RAST.CDS.444
   MetaNetX MNXR19981

34. cellobiose transport via PEPPyr PTS (CELBpts)
   cellobiose [extracellular space] + Phosphoenolpyruvate [cytosol] → 6-Phospho-beta-D-glucosyl-(1,4)-D-glucose [cytosol] + Pyruvate [cytosol]
   Genes: (ERR2221236.contigs.RAST.CDS.1092 and (ERR2221236.contigs.RAST.CDS.2360 or ERR2221236.contigs.RAST.CDS.2421 or ERR2221236.contigs.RAST.CDS.244 or ERR2221236.contigs.RAST.CDS.1087 or ERR2221236.contigs.RAST.CDS.1923 or ERR2221236.contigs.RAST.CDS.1093)) or (ERR2221236.contigs.RAST.CDS.1924 or ERR2221236.contigs.RAST.CDS.1086 or ERR2221236.contigs.RAST.CDS.1091 or ERR2221236.contigs.RAST.CDS.2649)
   MetaNetX MNXR66727

35. L-cysteinylglycine transport via ABC system (CGLYabc)
   ATP [cytosol] + L-cysteinylglycine [extracellular space] + H2O [cytosol] → ADP [cytosol] + L-cysteinylglycine [cytosol] + H+ [cytosol] + phosphate [cytosol]
   Genes: (ERR2221236.contigs.RAST.CDS.408 or ERR2221236.contigs.RAST.CDS.375) or (ERR2221236.contigs.RAST.CDS.410 or ERR2221236.contigs.RAST.CDS.377) or (ERR2221236.contigs.RAST.CDS.374 or ERR2221236.contigs.RAST.CDS.409) or (ERR2221236.contigs.RAST.CDS.378 or ERR2221236.contigs.RAST.CDS.643 or ERR2221236.contigs.RAST.CDS.932 or ERR2221236.contigs.RAST.CDS.2401 or ERR2221236.contigs.RAST.CDS.1141 or ERR2221236.contigs.RAST.CDS.2670 or ERR2221236.contigs.RAST.CDS.393 or ERR2221236.contigs.RAST.CDS.413 or ERR2221236.contigs.RAST.CDS.335 or ERR2221236.contigs.RAST.CDS.117)
   MetaNetX MNXR1130

36. choline transport via ABC system (CHLabc)
   ATP [cytosol] + Choline [extracellular space] + H2O [cytosol] → ADP [cytosol] + Choline [cytosol] + H+ [cytosol] + phosphate [cytosol]
   Genes: ERR2221236.contigs.RAST.CDS.455 and ERR2221236.contigs.RAST.CDS.453 and ERR2221236.contigs.RAST.CDS.454 and ERR2221236.contigs.RAST.CDS.456
   MetaNetX MNXR1145

37. Choline ABC transport (CHOLabc)
   ATP [cytosol] + Choline sulfate [extracellular space] + H2O [cytosol] → ADP [cytosol] + Choline sulfate [cytosol] + H+ [cytosol] + phosphate [cytosol]
   Genes: ERR2221236.contigs.RAST.CDS.453 and ERR2221236.contigs.RAST.CDS.455 and ERR2221236.contigs.RAST.CDS.454 and ERR2221236.contigs.RAST.CDS.456
   MetaNetX MNXR1157

38. citrate transport in via proton symport (CITt2)
   Citrate [extracellular space] + H+ [extracellular space] → Citrate [cytosol] + H+ [cytosol]

39. CO2 Transporter via Diffusion (CO2t)
   CO2 [extracellular space] ⇌ CO2 [cytosol]
   MetaNetX MNXR96810

40. cobalt transport in/out via permease (no H+) (COBALTt5)
   Co2+ [cytosol] ⇌ Co2+ [extracellular space]
   Genes: ERR2221236.contigs.RAST.CDS.1061
   MetaNetX MNXR82021

41. L-carnitine transport via ABC system (CRNabc)
   ATP [cytosol] + L-Carnitine [extracellular space] + H2O [cytosol] → ADP [cytosol] + L-Carnitine [cytosol] + H+ [cytosol] + phosphate [cytosol]
   Genes: ERR2221236.contigs.RAST.CDS.455 and ERR2221236.contigs.RAST.CDS.453 and ERR2221236.contigs.RAST.CDS.454 and ERR2221236.contigs.RAST.CDS.456
   MetaNetX MNXR93923

42. cytosine transport in via proton symport (CSNt2)
   cytosine [extracellular space] + H+ [extracellular space] → cytosine [cytosol] + H+ [cytosol]
   Genes: ERR2221236.contigs.RAST.CDS.47

43. Crotono-betaine ABC transport (CTBTabc)
   ATP [cytosol] + crotonobetaine [extracellular space] + H2O [cytosol] → ADP [cytosol] + crotonobetaine [cytosol] + H+ [cytosol] + phosphate [cytosol]
   Genes: ERR2221236.contigs.RAST.CDS.1710 and ERR2221236.contigs.RAST.CDS.1710 and ERR2221236.contigs.RAST.CDS.1709
   MetaNetX MNXR1315

44. L-cysteine reversible transport via proton symport (CYSt2r)
   L-cysteine [extracellular space] + H+ [extracellular space] ⇌ L-cysteine [cytosol] + H+ [cytosol]

45. M-diaminopimelic acid ABC transport (DAPabc)
   meso-2,6-Diaminoheptanedioate [extracellular space] + ATP [cytosol] + H2O [cytosol] → meso-2,6-Diaminoheptanedioate [cytosol] + ADP [cytosol] + H+ [cytosol] + phosphate [cytosol]
   MetaNetX MNXR1433

46. Deoxyribose transport via ABC system (DRIBabc)
   ATP [cytosol] + 2-deoxy-D-ribose [extracellular space] + H2O [cytosol] → ADP [cytosol] + 2-deoxy-D-ribose [cytosol] + H+ [cytosol] + phosphate [cytosol]
   Genes: unknown genes and ERR2221236.contigs.RAST.CDS.1212
   MetaNetX MNXR53371

47. Ethanolamine transport in via proton symport (ETHAt2)
   Ethanolamine [extracellular space] + H+ [extracellular space] → Ethanolamine [cytosol] + H+ [cytosol]
   Genes: ERR2221236.contigs.RAST.CDS.2503
   MetaNetX MNXR1925

48. ethanol reversible transport via proton symport (ETOHt2r)
   Ethanol [extracellular space] + H+ [extracellular space] ⇌ Ethanol [cytosol] + H+ [cytosol]

49. iron (II) transport via ABC system (FE2abc)
   ATP [cytosol] + Fe2+ [extracellular space] + H2O [cytosol] → ADP [cytosol] + Fe2+ [cytosol] + H+ [cytosol] + phosphate [cytosol]
   Genes: ERR2221236.contigs.RAST.CDS.2239
   MetaNetX MNXR2211

50. iron (III) transport via ABC system (FE3abc), EC 3.6.3.30
   ATP [cytosol] + Fe3+ [extracellular space] + H2O [cytosol] → ADP [cytosol] + Fe3+ [cytosol] + H+ [cytosol] + phosphate [cytosol]
   MetaNetX MNXR2227

51. Ferrichrome transport via ABC module (FECRMabc)
   ATP [cytosol] + Ferrichrome [extracellular space] + H2O [cytosol] → ADP [cytosol] + Ferrichrome [cytosol] + H+ [cytosol] + phosphate [cytosol]
   Genes: ((ERR2221236.contigs.RAST.CDS.390 or ERR2221236.contigs.RAST.CDS.389) and ERR2221236.contigs.RAST.CDS.391 and ERR2221236.contigs.RAST.CDS.392) or (unknown gene and ERR2221236.contigs.RAST.CDS.747 and unknown genes
   MetaNetX MNXR2233

52. Folate secretion (FOLte)
   Folate [cytosol] → Folate [extracellular space]

53. formate transport in via proton symport (FORt2r)
   Formate [extracellular space] + H+ [extracellular space] ⇌ Formate [cytosol] + H+ [cytosol]
   Genes: ERR2221236.contigs.RAST.CDS.362 or ERR2221236.contigs.RAST.CDS.1000
   MetaNetX MNXR2278

54. D-fructose transport via PEP:Pyr PTS (FRUpts)
   D-Fructose [extracellular space] + Phosphoenolpyruvate [cytosol] → D-Fructose 1-phosphate [cytosol] + Pyruvate [cytosol]
   Genes: (ERR2221236.contigs.RAST.CDS.2144 or ERR2221236.contigs.RAST.CDS.2406 or ERR2221236.contigs.RAST.CDS.2408) and ERR2221236.contigs.RAST.CDS.2151 and (ERR2221236.contigs.RAST.CDS.2144 or ERR2221236.contigs.RAST.CDS.2408 or ERR2221236.contigs.RAST.CDS.2407 or ERR2221236.contigs.RAST.CDS.2406) and (ERR2221236.contigs.RAST.CDS.2408 or ERR2221236.contigs.RAST.CDS.2406 or ERR2221236.contigs.RAST.CDS.2144) and unknown gene
   MetaNetX MNXR82881

55. Transport of D-Fructose via Uniport (FRUt1r)
   D-Fructose [extracellular space] ⇌ D-Fructose [cytosol]
   MetaNetX MNXR99663

56. Galactitol transport via PEP:Pyr PTS (GALTpts)
   galactitol [extracellular space] + Phosphoenolpyruvate [cytosol] → Galactitol 1-phosphate [cytosol] + Pyruvate [cytosol]
   Genes: unknown gene and ERR2221236.contigs.RAST.CDS.2151 and unknown genes
   MetaNetX MNXR2532

57. D-galactose transport via ABC system (GALabc), EC 3.6.3.17
   ATP [cytosol] + D-Galactose [extracellular space] + H2O [cytosol] → ADP [cytosol] + D-Galactose [cytosol] + H+ [cytosol] + phosphate [cytosol]
   MetaNetX MNXR50923

58. D-glucosamine transport via PEP:Pyr PTS (GAMpts)
   D-Glucosamine [extracellular space] + Phosphoenolpyruvate [cytosol] → D-Glucosamine 6-phosphate [cytosol] + Pyruvate [cytosol]
   Genes: ERR2221236.contigs.RAST.CDS.2151 and unknown gene
   MetaNetX MNXR2545

59. gbbtn[c] ABC transport (GBBTNabc)
   ATP [cytosol] + gamma-butyrobetaine [extracellular space] + H2O [cytosol] → ADP [cytosol] + gamma-butyrobetaine [cytosol] + H+ [cytosol] + phosphate [cytosol]
   Genes: ERR2221236.contigs.RAST.CDS.1709 and ERR2221236.contigs.RAST.CDS.1710 and ERR2221236.contigs.RAST.CDS.1710
   MetaNetX MNXR93926

60. D-gluconate transport via proton symport, reversible (GLCNt2r)
   D-gluconate [extracellular space] + H+ [extracellular space] ⇌ D-gluconate [cytosol] + H+ [cytosol]
   MetaNetX MNXR2667

61. D-glucose transport via ABC system (GLCabc), EC 3.6.3.17
   ATP [cytosol] + D-glucose [extracellular space] + H2O [cytosol] → ADP [cytosol] + D-glucose [cytosol] + H+ [cytosol] + phosphate [cytosol]
   Genes: (ERR2221236.contigs.RAST.CDS.2059 and ERR2221236.contigs.RAST.CDS.2061 and ERR2221236.contigs.RAST.CDS.2060) or ERR2221236.contigs.RAST.CDS.1468
   MetaNetX MNXR93922

62. D-glucose transport via PEP:Pyr PTS (GLCpts)
   D-glucose [extracellular space] + Phosphoenolpyruvate [cytosol] → D-Glucose 6-phosphate [cytosol] + Pyruvate [cytosol]
   Genes: (ERR2221236.contigs.RAST.CDS.1564 and unknown genes and ERR2221236.contigs.RAST.CDS.1564 and ERR2221236.contigs.RAST.CDS.2151) or ((ERR2221236.contigs.RAST.CDS.900 or ERR2221236.contigs.RAST.CDS.1449) and (ERR2221236.contigs.RAST.CDS.900 or ERR2221236.contigs.RAST.CDS.1449))
   MetaNetX MNXR93928

63. L-glutamine transport via ABC system (GLNabc), EC 3.6.3.21
   ATP [cytosol] + L-glutamine [extracellular space] + H2O [cytosol] → ADP [cytosol] + L-glutamine [cytosol] + H+ [cytosol] + phosphate [cytosol]
   Genes: unknown genes and ERR2221236.contigs.RAST.CDS.2554
   MetaNetX MNXR2704

64. L-glutamate transport via proton symport, reversible (GLUt2r)
   L-glutamate [extracellular space] + H+ [extracellular space] ⇌ L-glutamate [cytosol] + H+ [cytosol]
   Genes: ERR2221236.contigs.RAST.CDS.2321
   MetaNetX MNXR31615

65. Glycyl-L-asparagine transport via ABC system (GLYASNabc)
   ATP [cytosol] + Glycyl-L-asparagine [extracellular space] + H2O [cytosol] → ADP [cytosol] + Glycyl-L-asparagine [cytosol] + H+ [cytosol] + phosphate [cytosol]
   Genes: (ERR2221236.contigs.RAST.CDS.408 or ERR2221236.contigs.RAST.CDS.375) or (ERR2221236.contigs.RAST.CDS.410 or ERR2221236.contigs.RAST.CDS.377) or (ERR2221236.contigs.RAST.CDS.409 or ERR2221236.contigs.RAST.CDS.374) or (ERR2221236.contigs.RAST.CDS.378 or ERR2221236.contigs.RAST.CDS.643 or ERR2221236.contigs.RAST.CDS.2401 or ERR2221236.contigs.RAST.CDS.932 or ERR2221236.contigs.RAST.CDS.1141 or ERR2221236.contigs.RAST.CDS.2670 or ERR2221236.contigs.RAST.CDS.393 or ERR2221236.contigs.RAST.CDS.413 or ERR2221236.contigs.RAST.CDS.117 or ERR2221236.contigs.RAST.CDS.335)
   MetaNetX MNXR66738

66. Glycyl-L-aspartate transport via ABC system (GLYASPabc)
   ATP [cytosol] + Glycyl-L-aspartate [extracellular space] + H2O [cytosol] → ADP [cytosol] + Glycyl-L-aspartate [cytosol] + H+ [cytosol] + phosphate [cytosol]
   Genes: (ERR2221236.contigs.RAST.CDS.408 or ERR2221236.contigs.RAST.CDS.375) or (ERR2221236.contigs.RAST.CDS.410 or ERR2221236.contigs.RAST.CDS.377) or (ERR2221236.contigs.RAST.CDS.374 or ERR2221236.contigs.RAST.CDS.409) or (ERR2221236.contigs.RAST.CDS.2401 or ERR2221236.contigs.RAST.CDS.932 or ERR2221236.contigs.RAST.CDS.378 or ERR2221236.contigs.RAST.CDS.643 or ERR2221236.contigs.RAST.CDS.413 or ERR2221236.contigs.RAST.CDS.117 or ERR2221236.contigs.RAST.CDS.335 or ERR2221236.contigs.RAST.CDS.393 or ERR2221236.contigs.RAST.CDS.1141 or ERR2221236.contigs.RAST.CDS.2670)
   MetaNetX MNXR66732

67. Glycine betaine transport via ABC system (GLYBabc)
   ATP [cytosol] + glycine betaine [extracellular space] + H2O [cytosol] → ADP [cytosol] + glycine betaine [cytosol] + H+ [cytosol] + phosphate [cytosol]
   Genes: (ERR2221236.contigs.RAST.CDS.1710 and ERR2221236.contigs.RAST.CDS.1710 and ERR2221236.contigs.RAST.CDS.1709) or ERR2221236.contigs.RAST.CDS.2187 or ERR2221236.contigs.RAST.CDS.2186 or ERR2221236.contigs.RAST.CDS.1709
   MetaNetX MNXR2744

68. Gly-Cys ABC transporter (GLYCYSabc)
   ATP [cytosol] + Gly-Cys [extracellular space] + H2O [cytosol] → ADP [cytosol] + Gly-Cys [cytosol] + H+ [cytosol] + phosphate [cytosol]
   Genes: (ERR2221236.contigs.RAST.CDS.408 or ERR2221236.contigs.RAST.CDS.375) or (ERR2221236.contigs.RAST.CDS.377 or ERR2221236.contigs.RAST.CDS.410) or (ERR2221236.contigs.RAST.CDS.374 or ERR2221236.contigs.RAST.CDS.409) or (ERR2221236.contigs.RAST.CDS.1141 or ERR2221236.contigs.RAST.CDS.2670 or ERR2221236.contigs.RAST.CDS.393 or ERR2221236.contigs.RAST.CDS.335 or ERR2221236.contigs.RAST.CDS.117 or ERR2221236.contigs.RAST.CDS.413 or ERR2221236.contigs.RAST.CDS.643 or ERR2221236.contigs.RAST.CDS.378 or ERR2221236.contigs.RAST.CDS.2401 or ERR2221236.contigs.RAST.CDS.932)
   MetaNetX MNXR29608

69. Glycerol Transport via Channel (GLYCt)
   Glycerol [cytosol] ⇌ Glycerol [extracellular space]
   Genes: ERR2221236.contigs.RAST.CDS.91
   MetaNetX MNXR100343

70. Glycyl-L-glutamine transport via ABC system (GLYGLNabc)
   ATP [cytosol] + Glycyl-L-glutamine [extracellular space] + H2O [cytosol] → ADP [cytosol] + Glycyl-L-glutamine [cytosol] + H+ [cytosol] + phosphate [cytosol]
   Genes: (ERR2221236.contigs.RAST.CDS.408 or ERR2221236.contigs.RAST.CDS.375) or (ERR2221236.contigs.RAST.CDS.410 or ERR2221236.contigs.RAST.CDS.377) or (ERR2221236.contigs.RAST.CDS.374 or ERR2221236.contigs.RAST.CDS.409) or (ERR2221236.contigs.RAST.CDS.1141 or ERR2221236.contigs.RAST.CDS.2670 or ERR2221236.contigs.RAST.CDS.393 or ERR2221236.contigs.RAST.CDS.335 or ERR2221236.contigs.RAST.CDS.117 or ERR2221236.contigs.RAST.CDS.413 or ERR2221236.contigs.RAST.CDS.643 or ERR2221236.contigs.RAST.CDS.378 or ERR2221236.contigs.RAST.CDS.2401 or ERR2221236.contigs.RAST.CDS.932)
   MetaNetX MNXR66739

71. Glycyl-L-glutamate transport via ABC system (GLYGLUabc)
   ATP [cytosol] + Glycyl-L-glutamate [extracellular space] + H2O [cytosol] → ADP [cytosol] + Glycyl-L-glutamate [cytosol] + H+ [cytosol] + phosphate [cytosol]
   Genes: (ERR2221236.contigs.RAST.CDS.408 or ERR2221236.contigs.RAST.CDS.375) or (ERR2221236.contigs.RAST.CDS.377 or ERR2221236.contigs.RAST.CDS.410) or (ERR2221236.contigs.RAST.CDS.374 or ERR2221236.contigs.RAST.CDS.409) or (ERR2221236.contigs.RAST.CDS.378 or ERR2221236.contigs.RAST.CDS.643 or ERR2221236.contigs.RAST.CDS.932 or ERR2221236.contigs.RAST.CDS.2401 or ERR2221236.contigs.RAST.CDS.393 or ERR2221236.contigs.RAST.CDS.1141 or ERR2221236.contigs.RAST.CDS.2670 or ERR2221236.contigs.RAST.CDS.413 or ERR2221236.contigs.RAST.CDS.335 or ERR2221236.contigs.RAST.CDS.117)
   MetaNetX MNXR66729

72. Transport of Glycylleucine by the Apical Pept1 Amino Acid Transporters (GLYLEUPEPT1tc)
   Glycylleucine [extracellular space] + H+ [extracellular space] → Glycylleucine [cytosol] + H+ [cytosol]
   Genes: (ERR2221236.contigs.RAST.CDS.408 or ERR2221236.contigs.RAST.CDS.375) or (ERR2221236.contigs.RAST.CDS.377 or ERR2221236.contigs.RAST.CDS.410) or (ERR2221236.contigs.RAST.CDS.374 or ERR2221236.contigs.RAST.CDS.409) or (ERR2221236.contigs.RAST.CDS.932 or ERR2221236.contigs.RAST.CDS.2401 or ERR2221236.contigs.RAST.CDS.378 or ERR2221236.contigs.RAST.CDS.643 or ERR2221236.contigs.RAST.CDS.413 or ERR2221236.contigs.RAST.CDS.117 or ERR2221236.contigs.RAST.CDS.335 or ERR2221236.contigs.RAST.CDS.1141 or ERR2221236.contigs.RAST.CDS.2670 or ERR2221236.contigs.RAST.CDS.393)
   MetaNetX MNXR100350